Histidine biosynthesis in Candidatus Viadribacter manganicus A272

Genome GCF_001679665.1 (Alphaproteobacteria); 9 of 11 orthologous groups present.

- PrsA, Phosphoribosylpyrophosphate synthetase (COG0462; EC 2.7.6.1): ATE48_RS06780 (WP_066769309.1, 290 aa), ATE48_RS14990 (WP_066772857.1, 311 aa)
  D-ribose 5-phosphate + ATP = 5-phospho-alpha-D-ribose 1-diphosphate + AMP + H(+)
- HisG, ATP phosphoribosyltransferase (COG0040; EC 2.4.2.17): ATE48_RS10680 (WP_066771231.1, 288 aa)
  1-(5-phospho-beta-D-ribosyl)-ATP + diphosphate = 5-phospho-alpha-D-ribose 1-diphosphate + ATP
- HisI2, Phosphoribosyl-ATP pyrophosphohydrolase (COG0140; EC 3.6.1.31): ATE48_RS10705 (WP_066771244.1, 203 aa)
  1-(5-phospho-beta-D-ribosyl)-ATP + H2O = 1-(5-phospho-beta-D-ribosyl)-5'-AMP + diphosphate + H(+)
- HisI1, Phosphoribosyl-AMP cyclohydrolase (COG0139; EC 3.5.4.19): ATE48_RS10705 (WP_066771244.1, 203 aa)
  1-(5-phospho-beta-D-ribosyl)-5'-AMP + H2O = 1-(5-phospho-beta-D-ribosyl)-5-[(5-phospho-beta-D-ribosylamino)methylideneamino]imidazole-4-carboxamide
- HisA, Phosphoribosylformimino-5-aminoimidazole carboxamide ribonucleotide (ProFAR) isomerase (COG0106; EC 5.3.1.16): ATE48_RS10695 (WP_066771237.1, 240 aa)
  1-(5-phospho-beta-D-ribosyl)-5-[(5-phospho-beta-D-ribosylamino)methylideneamino]imidazole-4-carboxamide = 5-[(5-phospho-1-deoxy-D-ribulos-1-ylimino)methylamino]-1-(5-phospho-beta-D-ribosyl)imidazole-4-carboxamide
- HisF, Imidazole glycerol-phosphate, synthase subunit (COG0107; EC 4.3.2.10): ATE48_RS10700 (WP_066771241.1, 255 aa)
  5-[(5-phospho-1-deoxy-D-ribulos-1-ylimino)methylamino]-1-(5-phospho-beta-D-ribosyl)imidazole-4-carboxamide + L-glutamine = D-erythro-1-(imidazol-4-yl)glycerol 3-phosphate + 5-amino-1-(5-phospho-beta-D-ribosyl)imidazole-4-carboxamide + L-glutamate + H(+)
- HisH, Imidazole glycerol-phosphate synthase, glutamine amidotransferase subunit (COG0118; EC 4.3.2.10): ATE48_RS10690 (WP_066771235.1, 198 aa)
  5-[(5-phospho-1-deoxy-D-ribulos-1-ylimino)methylamino]-1-(5-phospho-beta-D-ribosyl)imidazole-4-carboxamide + L-glutamine = D-erythro-1-(imidazol-4-yl)glycerol 3-phosphate + 5-amino-1-(5-phospho-beta-D-ribosyl)imidazole-4-carboxamide + L-glutamate + H(+)
- HisB2, Imidazole glycerol-phosphate dehydratase (COG0131; EC 4.2.1.19): ATE48_RS10685 (WP_066771233.1, 630 aa)
  D-erythro-1-(imidazol-4-yl)glycerol 3-phosphate = 3-(imidazol-4-yl)-2-oxopropyl phosphate + H2O
- HisD, Histidinol dehydrogenase (COG0141; EC 1.1.1.23): ATE48_RS10685 (WP_066771233.1, 630 aa)
  L-histidinol + 2 NAD(+) + H2O = L-histidine + 2 NADH + 3 H(+)
Not found in this genome: HisB1/GmhB (COG0241), HIS2 (COG1387)
